Carbohydrate-active enzymes of one genome, by CAZy family (locus or protein name [GenBank protein]).
Glycoside Hydrolases (GH) in 4 proteins; GlycosylTransferases (GT) in 8 proteins; Carbohydrate Esterases (CE) in 2 proteins; Carbohydrate-Binding Modules (CBM) in 1 proteins

GH13
  DhgSK1_07480 (TreS) [BGQ58944.1]
GH57
  DhgSK1_07450 [BGQ58941.1]
GH77
  DhgSK1_07470 (MalQ) [BGQ58943.1]
GT2
  DhgSK1_07500 [BGQ58946.1]
  DhgSK1_12420 [BGQ59438.1]
GT4
  DhgSK1_07220 (PimA) [BGQ58918.1]
  DhgSK1_12270 [BGQ59423.1]
GT5
  DhgSK1_12140 (GlgA) [BGQ59410.1]
GT20
  DhgSK1_01560 (fragment) [BGQ58352.1]
GT35
  DhgSK1_07490 (GlgP) (fragment) [BGQ58945.1]
GT39
  DhgSK1_15300 [BGQ59726.1]
CE14
  DhgSK1_15960 (fragment) [BGQ59792.1]
  DhgSK1_12260 [BGQ59422.1]
CBM48+GH13
  DhgSK1_07460 (GlgB) [BGQ58942.1]

Together, these records describe Dehalogenimonas sp. NIT-SK1.